Glycine and Serine Metabolism in Mycobacterium aurum NCTC 10437
Subsystem of EMBL GEMs Mycobacterium aurum NCTC 10437, a genome-scale metabolic model of Mycobacterium aurum NCTC 10437. It holds 8 reactions and 11 genes.
The model file names no subsystems; reactions are grouped by the subsystem or pathway that their identifiers have in BiGG, VMH, KEGG or MetaCyc, so a group may be only a fragment of its pathway.

1. D-serine dehydrogenase
   NADP+ + D-Serine <-> 2-Aminomalonate semialdehyde + H+ + NADPH  (cytosol)
   Genes: WP_048632308.1

2. L-serine dehydrogenase, EC 1.1.1.276
   NADP+ + L-Serine <-> 2-Aminomalonate semialdehyde + H+ + NADPH  (cytosol)
   Genes: WP_048632308.1 or WP_048632643.1

3. Phosphoglycerate dehydrogenase, EC 1.1.1.95
   3-Phospho-D-glycerate + NAD+ -> 3-Phosphohydroxypyruvate + H+ + NADH  (cytosol)
   Genes: WP_048630617.1 or WP_048632204.1

4. Phosphoserine transaminase, EC 2.6.1.52
   3-Phosphohydroxypyruvate + L-Glutamate -> 2-Oxoglutarate + O-Phospho-L-serine  (cytosol)
   Genes: WP_048632661.1

5. Phosphoserine phosphatase (L-serine), EC 3.1.3.3
   H2O + O-Phospho-L-serine -> Phosphate + L-Serine  (cytosol)
   Genes: WP_048630935.1 or WP_048632292.1

6. Glycine hydroxymethyltransferase, reversible, EC 2.1.2.1
   L-Serine + 5,6,7,8-Tetrahydrofolate <-> Glycine + H2O + 5,10-Methylenetetrahydrofolate  (cytosol)
   Genes: WP_048635214.1

7. L-serine deaminase, EC 4.3.1.19
   L-Serine -> Ammonium + Pyruvate  (cytosol)
   Genes: WP_048631004.1 or WP_048631529.1

8. L-threonine dehydrogenase, EC 1.1.1.103
   NAD+ + L-Threonine -> L-2-Amino-3-oxobutanoate + H+ + NADH  (cytosol)
   Genes: WP_048632685.1